Organism: Caminicella sporogenes DSM 14501. Proteins placed by automatic annotation (unreviewed entries).

Sub-pathway: carbamoyl phosphate from bicarbonate
Step 1 of 1: carbamoyl-phosphate synthase (glutamine-hydrolyzing) (EC 6.3.5.5). Genes: carA (SAMN02745883_01642, A0A1M6QX40)
  hydrogencarbonate + L-glutamine + 2 ATP + H2O = carbamoyl phosphate + L-glutamate + 2 ADP + phosphate + 2 H(+) [RHEA:18633]
  L-glutamine + H2O = L-glutamate + NH4(+) [RHEA:15889]
Step 1 of 1: carbamoyl-phosphate synthase (glutamine-hydrolyzing) (EC 6.3.5.5); carbamoyl-phosphate synthase (ammonia) (EC 6.3.4.16). Genes: carB (SAMN02745883_01641, A0A1M6QX06)
  hydrogencarbonate + L-glutamine + 2 ATP + H2O = carbamoyl phosphate + L-glutamate + 2 ADP + phosphate + 2 H(+) [RHEA:18633]
  hydrogencarbonate + NH4(+) + 2 ATP = carbamoyl phosphate + 2 ADP + phosphate + 2 H(+) [RHEA:18029]

Sub-pathway: L-arginine from L-ornithine and carbamoyl phosphate
Step 2 of 3: argininosuccinate synthase (EC 6.3.4.5). Genes: argG (SAMN02745883_01978, A0A1M6S8Z7)
  L-citrulline + L-aspartate + ATP = 2-(N(omega)-L-arginino)succinate + AMP + diphosphate + H(+) [RHEA:10932]
Step 3 of 3: argininosuccinate lyase (EC 4.3.2.1). Genes: argH (SAMN02745883_01977, A0A1M6S8F8)
  2-(N(omega)-L-arginino)succinate = fumarate + L-arginine [RHEA:24020]

Not placed at a step:
Other members. Genes: argR (SAMN02745883_00251, A0A1M6LL65)

Pathway: L-arginine biosynthesis (amino-acid biosynthesis) in Caminicella sporogenes DSM 14501.
